Organism: Glycine max
Source: MapMan bin assignment (PLAZA 5.0)

Genes assigned to this bin (3):
- LOC100788714 (serrate RNA effector molecule)
- LOC100811300 (serrate RNA effector molecule)
- LOC100817569 (serrate RNA effector molecule)

MapMan bin: RNA processing > mRNA silencing > miRNA pathway > DCL1-HYL1 miRNA biogenesis complex > component SERRATE
Identifier: 16.9.2.1.3
Parent bin: RNA processing > mRNA silencing > miRNA pathway > DCL1-HYL1 miRNA biogenesis complex
